Riboflavin biosynthesis in Nakaseomyces glabratus CBS 138

Class: Cofactor biosynthesis. Proteins placed by automatic annotation (unreviewed entries).

Sub-pathway: 2-hydroxy-3-oxobutyl phosphate from D-ribulose 5-phosphate
Step 1 of 1: 3,4-dihydroxy-2-butanone-4-phosphate synthase (EC 4.1.99.12). Genes: RIB3 (CAGL0I07557g, Q6FQB7)
  D-ribulose 5-phosphate = (2S)-2-hydroxy-3-oxobutyl phosphate + formate + H(+) [RHEA:18457]
